MapMan bin: Amino acid metabolism > biosynthesis > aspartate family > aspartate-derived amino acids > methionine > L-homocysteine S-methyltransferase activities > methyl-tetrahydrofolate-dependent methionine synthase
Species: Chlamydomonas reinhardtii
Database: MapMan bin assignment (PLAZA 5.0)
Identifier: 4.1.2.2.6.2.1
Parent bin: Amino acid metabolism > biosynthesis > aspartate family > aspartate-derived amino acids > methionine > L-homocysteine S-methyltransferase activities

Genes assigned to this bin (1):
- CHLRE_03g180750v5 (uncharacterized protein)
